Organism: Streptomyces puniciscabiei. Proteins placed by automatic annotation (unreviewed entries).

Sub-pathway: L-homoserine from L-aspartate
Step 1 of 3: aspartate kinase (EC 2.7.2.4). Genes: FB563_2565 (A0A542UEU6)
  L-aspartate + ATP = 4-phospho-L-aspartate + ADP [RHEA:23776]
Step 2 of 3: aspartate-semialdehyde dehydrogenase (EC 1.2.1.11). Genes: asd (FB563_2564, A0A542UEU1), asd (FB563_4210, A0A542UJB7)
  L-aspartate 4-semialdehyde + phosphate + NADP(+) = 4-phospho-L-aspartate + NADPH + H(+) [RHEA:24284]
Step 3 of 3: homoserine dehydrogenase (EC 1.1.1.3). Genes: FB563_1487 (A0A542UBT1)
  L-homoserine + NAD(+) = L-aspartate 4-semialdehyde + NADH + H(+) [RHEA:15757]
  L-homoserine + NADP(+) = L-aspartate 4-semialdehyde + NADPH + H(+) [RHEA:15761]

Sub-pathway: L-methionine from L-homocysteine (MetH route)
Step 1 of 1: methionine synthase (EC 2.1.1.13). Genes: FB563_5313 (A0A542UM94)
  (6S)-5-methyl-5,6,7,8-tetrahydrofolate + L-homocysteine = (6S)-5,6,7,8-tetrahydrofolate + L-methionine [RHEA:11172]

Pathway: L-methionine biosynthesis via de novo pathway (amino-acid biosynthesis) in Streptomyces puniciscabiei.
